1307414.3 (emmamglass/ProbioticsAndWomensHealth): Lipoic acid metabolism
Organism: Vibrio injensis
3 reactions and 3 genes.
The model file names no subsystems; reactions are grouped by the subsystem or pathway that their identifiers have in BiGG, VMH, KEGG or MetaCyc, so a group may be only a fragment of its pathway.
Gene identifiers with a prefix, such as ece:Z5988, appear to be sequence matches in KEGG and can belong to other species.

1. ATP:lipoate adenylyltransferase (rxn15699_c), EC 2.7.7.63
   (R)-Lipoic acid + ATP -> PPi + Lipoyl-AMP  (cytosol)
   Genes: ece:Z5988 or vcl:VCLMA_A1221

2. rxn07585 (rxn07585_c), EC 2.7.7.63
   Lipoyl-AMP + Apoprotein <-> Protein N6-(lipoyl)lysine + AMP + 2 H+  (cytosol)
   Genes: ece:Z5988 or vcl:VCLMA_A1221

3. octanoyl-[acp]:protein N6-octanoyltransferase (rxn07580_c), EC 2.3.1.181
   Apoprotein + Octanoyl-ACP <-> Protein N6-(octanoyl)lysine + H+ + ACP  (cytosol)
   Genes: vfl:AL536_16460

Genes: ece:Z5988, vcl:VCLMA_A1221, vfl:AL536_16460